One subsystem of Path2Models BMID000000141095, a genome-scale metabolic model of Trypanosoma cruzi (strain CL Brener): 7 reactions and 12 genes.
The model assigns no subsystems; reactions are grouped by the KEGG pathway of their KEGG reaction, so a group may be only a fragment of its pathway. Arrows are two-way because the pipeline did not curate directions.

reaction | equation | compartment | EC | gene rule | PMID
alpha-D-Glucose 6-phosphate ketol-isomerase | beta-D-fructofuranose 6-phosphate(2-) <-> alpha-D-glucose 6-phosphate(2-) | intracellular | 5.3.1.9 | 506529_508 or 510889_221 | -
alpha-D-Glucose 1-phosphate 1,6-phosphomutase | alpha-D-glucose 6-phosphate(2-) <-> alpha-D-glucose 1-phosphate(2-) | intracellular | 5.4.2.10, 5.4.2.2, 5.4.2.5, 5.4.2.6, 5.4.2.8 | 506405_10 or 508637_90 or 511911_130 | -
UTP:alpha-D-glucose-1-phosphate uridylyltransferase | H(+) + diphosphate(3-) + UDP-D-glucose(2-) <-> H(+) + UTP (3-) + alpha-D-glucose 1-phosphate(2-) | intracellular | 2.7.7.9 | 503521_50 or 506359_60 | -
ATP:alpha-D-glucose 6-phosphotransferase | H(+) + alpha-D-glucose 6-phosphate(2-) + ADP <-> ATP + alpha-D-glucose | intracellular | 2.7.1.1, 2.7.1.2 | 510187_100 or 508951_20 or 510121_20 | -
alpha-D-Glucose 6-phosphate phosphohydrolase | H2O + alpha-D-glucose 6-phosphate(2-) <-> phosphate + alpha-D-glucose | intracellular | 3.1.3.9 | 508951_20 or 510121_20 or 510187_100 | -
UDP-glucose:NAD+ 6-oxidoreductase | H2O + UDP-D-glucose(2-) + 2 NAD(+) <-> 3 H(+) + 2 NADH(2-) + UDP-alpha-D-glucuronate(3-) | intracellular | 1.1.1.22 | 509715_90 or 510105_100 | -
ATP:D-fructose 6-phosphotransferase | H(+) + ADP + beta-D-fructofuranose 6-phosphate(2-) <-> beta-D-fructofuranose + ATP | intracellular | 2.7.1.1, 2.7.1.4 | 508951_20 or 510121_20 | -

Subsystem: Starch and sucrose metabolism